Organism: Photobacterium malacitanum. Proteins placed by automatic annotation (unreviewed entries).

Sub-pathway: CDP-diacylglycerol from sn-glycerol 3-phosphate
Step 1 of 3: glycerol-3-phosphate 1-O-acyltransferase (EC 2.3.1.15). Genes: plsB (PMAL9190_02816, A0A1Y6MKJ6)
  sn-glycerol 3-phosphate + an acyl-CoA = a 1-acyl-sn-glycero-3-phosphate + CoA [RHEA:15325]
Step 2 of 3: 1-acylglycerol-3-phosphate O-acyltransferase (EC 2.3.1.51). Genes: plsC (PMAL9190_03120, A0A1Y6MMC2)
  a 1-acyl-sn-glycero-3-phosphate + an acyl-CoA = a 1,2-diacyl-sn-glycero-3-phosphate + CoA [RHEA:19709]
Step 3 of 3: phosphatidate cytidylyltransferase (EC 2.7.7.41). Genes: cdsA (PMAL9190_03539, A0A1Y6MPF2)
  a 1,2-diacyl-sn-glycero-3-phosphate + CTP + H(+) = a CDP-1,2-diacyl-sn-glycerol + diphosphate [RHEA:16229]

Pathway: CDP-diacylglycerol biosynthesis (phospholipid metabolism) in Photobacterium malacitanum.
